A KEGG organism pathway
Organism: Turneriella parva (Prokaryotes > Bacteria > Spirochaetota > Turneriella)
Genes are placed on KEGG's reference pathway by orthology. The organism may not use every step.

## Reaction sequence 1
Step 1: 3-Phospho-D-glycerate => 3-Phosphonooxypyruvate. 3-Phospho-D-glycerate + NAD+ <=> 3-Phosphonooxypyruvate + NADH + H+ (R01513, EC 1.1.1.95). Catalysed by D-3-phosphoglycerate dehydrogenase / 2-oxoglutarate reductase: Turpa_2630.
Step 2: 3-Phosphonooxypyruvate => O-Phospho-L-serine. O-Phospho-L-serine + 2-Oxoglutarate <=> 3-Phosphonooxypyruvate + L-Glutamate (R04173, EC 2.6.1.52). Catalysed by phosphoserine aminotransferase: Turpa_2065.
Step 3: O-Phospho-L-serine => L-Serine. O-Phospho-L-serine + H2O <=> L-Serine + Orthophosphate (R00582, EC 3.1.3.3). Catalysed by phosphoserine phosphatase: Turpa_3082.

## Further reactions
- Glycine => L-Serine. 5,10-Methylenetetrahydrofolate + Glycine + H2O <=> Tetrahydrofolate + L-Serine (R00945, EC 2.1.2.1). Catalysed by glycine hydroxymethyltransferase: Turpa_3190.
- 2-Phospho-D-glycerate <=> Phosphoenolpyruvate. 2-Phospho-D-glycerate <=> Phosphoenolpyruvate + H2O (R00658, EC 4.2.1.11). Catalysed by enolase 1/2/3: Turpa_2113.
- Phosphoenolpyruvate => Oxaloacetate. Orthophosphate + Oxaloacetate <=> H2O + Phosphoenolpyruvate + CO2 (R00345, EC 4.1.1.31). Catalysed by phosphoenolpyruvate carboxylase: Turpa_0185.
- Oxaloacetate => (S)-Malate. (S)-Malate + NAD+ <=> Oxaloacetate + NADH + H+ (R00342, EC 1.1.1.37). Catalysed by malate dehydrogenase: Turpa_0360.
- Acetate <=> Acetyl phosphate. ATP + Acetate <=> ADP + Acetyl phosphate (R00315, EC 2.7.2.1). Catalysed by acetate kinase: Turpa_0644.
- Acetate <=> Acetyl-CoA. ATP + Acetate + CoA <=> AMP + Diphosphate + Acetyl-CoA (R00235, EC 6.2.1.1). Catalysed by acetyl-CoA synthetase: Turpa_1897, Turpa_3038.
- (2R)-3-Sulfolactate => 3-Sulfopyruvate. (2R)-3-Sulfolactate + NAD+ <=> 3-Sulfopyruvate + NADH + H+ (R07136, EC 1.1.1.37). Catalysed by malate dehydrogenase: Turpa_0360.
- Glycerone phosphate <=> D-Fructose 1,6-bisphosphate. D-Fructose 1,6-bisphosphate <=> Glycerone phosphate + D-Glyceraldehyde 3-phosphate (R01068, EC 4.1.2.13). Catalysed by fructose-bisphosphate aldolase, class I: Turpa_0648.
- D-Fructose 6-phosphate => D-Fructose 1,6-bisphosphate. ATP + D-Fructose 6-phosphate <=> ADP + D-Fructose 1,6-bisphosphate (R00756, EC 2.7.1.11). Catalysed by 6-phosphofructokinase 1: Turpa_0418, Turpa_0990.
- L-Serine => 5,10-Methylenetetrahydromethanopterin. L-Serine + 5,6,7,8-Tetrahydromethanopterin <=> 5,10-Methylenetetrahydromethanopterin + Glycine + H2O (R09099, EC 2.1.2.1). Catalysed by glycine hydroxymethyltransferase: Turpa_3190.
- 2-Phospho-D-glycerate <=> 3-Phospho-D-glycerate (R01518, EC 5.4.2.11). Catalysed by 2,3-bisphosphoglycerate-dependent phosphoglycerate mutase: Turpa_2252.

This pathway is Methane metabolism - Turneriella parva.
KEGG pathway tpx00680
Class: Metabolism > Energy metabolism

## Modules complete in this genome
- Serine biosynthesis, glycerate-3P => serine (M00020)
